Riboflavin biosynthesis in Endobacterium cereale

Class: Cofactor biosynthesis. Proteins placed by automatic annotation (unreviewed entries).

Sub-pathway: 2-hydroxy-3-oxobutyl phosphate from D-ribulose 5-phosphate
Step 1 of 1: 3,4-dihydroxy-2-butanone-4-phosphate synthase (EC 4.1.99.12). Genes: ribB (GAO09_21265, A0A6A8ACW1)
  D-ribulose 5-phosphate = (2S)-2-hydroxy-3-oxobutyl phosphate + formate + H(+) [RHEA:18457]

Sub-pathway: 5-amino-6-(D-ribitylamino)uracil from GTP
Step 1 of 4: GTP cyclohydrolase II (EC 3.5.4.25). Genes: ribA (GAO09_23785, A0A6A8AH00)
  GTP + 4 H2O = 2,5-diamino-6-hydroxy-4-(5-phosphoribosylamino)-pyrimidine + formate + 2 phosphate + 3 H(+) [RHEA:23704]
Step 2 of 4: diaminohydroxyphosphoribosylaminopyrimidine deaminase (EC 3.5.4.26); 5-amino-6-(5-phosphoribosylamino)uracil reductase (EC 1.1.1.193). Genes: ribD (GAO09_09210, A0A6A8AAF8)
  2,5-diamino-6-hydroxy-4-(5-phosphoribosylamino)-pyrimidine + H2O + H(+) = 5-amino-6-(5-phospho-D-ribosylamino)uracil + NH4(+) [RHEA:21868]
  5-amino-6-(5-phospho-D-ribitylamino)uracil + NADP(+) = 5-amino-6-(5-phospho-D-ribosylamino)uracil + NADPH + H(+) [RHEA:17845]

Sub-pathway: riboflavin from 2-hydroxy-3-oxobutyl phosphate and 5-amino-6-(D-ribitylamino)uracil
Step 1 of 2: 6,7-dimethyl-8-ribityllumazine synthase (EC 2.5.1.78). Genes: ribH (GAO09_20905, A0A6A8AFE2)
  (2S)-2-hydroxy-3-oxobutyl phosphate + 5-amino-6-(D-ribitylamino)uracil = 6,7-dimethyl-8-(1-D-ribityl)lumazine + phosphate + 2 H2O + H(+) [RHEA:26152]
